A KEGG organism pathway
Organism: Bradyrhizobium guangzhouense (Prokaryotes > Bacteria > Alphaproteobacteria > Bradyrhizobium)
Derived from the reference map by orthology, which does not show that the pathway is active here.
Only part of this genome's gene assignments is listed here.

## Genes
- XH91_03040: Hsp20/alpha crystallin family protein [K13993]

The pathway described above: Protein processing in endoplasmic reticulum - Bradyrhizobium guangzhouense
KEGG pathway bgz04141
Class: Genetic Information Processing > Folding, sorting and degradation
